D-ribose degradation in Niallia alba

Class: Carbohydrate metabolism. Proteins placed by automatic annotation (unreviewed entries).

Sub-pathway: D-ribose 5-phosphate from beta-D-ribopyranose
Step 2 of 2: ribokinase (EC 2.7.1.15). Genes: rbsK (HHU08_15280, A0A7Y0PMS2)
  D-ribose + ATP = D-ribose 5-phosphate + ADP + H(+) [RHEA:13697]
